DTDP-L-rhamnose biosynthesis in Candidatus Vecturithrix granuli

Class: Carbohydrate biosynthesis. Proteins placed by automatic annotation (unreviewed entries).

Other members. Genes: U27_06684 (A0A081C544), U27_01964 (A0A0S6W6A4)
